# alpha-Linolenic acid metabolism - Caldimonas brevitalea
KEGG pathway pbh00592
Organism: Caldimonas brevitalea (Prokaryotes > Bacteria > Betaproteobacteria > Caldimonas)
The steps and any description are KEGG's general ones. This genome's genes are matched to them by orthology.
Class: Metabolism > Lipid metabolism

Reactions:
* 3-Oxo-OPC8-CoA => OPC6-CoA. OPC6-CoA + Acetyl-CoA <=> CoA + 3-Oxo-OPC8-CoA (R07891, EC 2.3.1.16). Catalysed by acetyl-CoA acyltransferase: AAW51_2607, fadA (AAW51_4537), fadA (AAW51_5134).
* 3-Oxo-OPC6-CoA => OPC4-CoA. OPC4-CoA + Acetyl-CoA <=> CoA + 3-Oxo-OPC6-CoA (R07895, EC 2.3.1.16). Catalysed by acetyl-CoA acyltransferase: AAW51_2607, fadA.
* 3-Oxo-OPC4-CoA => (+)-7-Isojasmonic acid CoA. (+)-7-Isojasmonic acid CoA + Acetyl-CoA <=> CoA + 3-Oxo-OPC4-CoA (R07899, EC 2.3.1.16). Catalysed by acetyl-CoA acyltransferase: AAW51_2607, fadA.
* Phosphatidylcholine => (9Z,12Z,15Z)-Octadecatrienoic acid. Phosphatidylcholine + H2O <=> 1-Acyl-sn-glycero-3-phosphocholine + (9Z,12Z,15Z)-Octadecatrienoic acid (R07859, EC 3.1.1.4). Catalysed by phospholipase A1/A2: pldA (AAW51_4961).
* Phosphatidylcholine => (9Z,12Z,15Z)-Octadecatrienoic acid. Phosphatidylcholine + H2O <=> 2-Acyl-sn-glycero-3-phosphocholine + (9Z,12Z,15Z)-Octadecatrienoic acid (R07860, EC 3.1.1.32). Catalysed by phospholipase A1/A2: pldA.
